Target: Zc3h7b
Organism: Mus musculus (translated from human by orthology)
Evidence: text mining, prediction, high-throughput screens or automatic expansion of pathway diagrams; not curated as such by hand
Identifier: F8VPP8

Text-mined or predicted regulation:
Transcription factors without a cited paper, each regulates transcription of Zc3h7b: Cebpa, Ctcf, Egr1, Fos, Hnf4a, Mitf, Znf263 [PAZAR, DoRothEA confidence D]; Irf2, Kmt2a [ReMap, DoRothEA confidence D]